Organism: Mus musculus (translated from human by orthology)

Regulation collected from pathway and interaction resources:
- Rxra (Retinoic acid receptor RXR-alpha) activates [this gene product] [HPRD, SignaLink3; PMID 1311101, 10406468, 23331499]
- Nr2f2 (COUP transcription factor 2) activates [this gene product] [SIGNOR, SignaLink3; PMID 10900149, 23331499]
- Nr4a1 (Nuclear receptor subfamily 4 group A member 1) activates [this gene product] [SignaLink3; PMID 23331499, 9130711]
- Rxrb (Retinoic acid receptor RXR-beta) activates [this gene product] [SIGNOR, SignaLink3; PMID 10900149, 23331499]
- Creb1 (Cyclic AMP-responsive element-binding protein 1) represses transcription of [this gene product] [SIGNOR, TRRUST, DoRothEA confidence D; PMID 15955695]
- Esrra (Steroid hormone receptor ERR1) represses transcription of [this gene product] [SIGNOR, TRRUST, DoRothEA confidence D; PMID 15955695]
- Ets1 (Protein C-ets-1) induces transcription of [this gene product] [ExTRI, NTNU.Curated; PMID 11784326]
- Gli2 (Transcription activator GLI2) induces transcription of [this gene product] [TFactS; PMID 14691458]
- Twist1 (Twist-related protein 1) induces transcription of [this gene product] [ARACNe-GTEx, SIGNOR, TRRUST, DoRothEA confidence A; PMID 19051271]
- Twist2 induces transcription of [this gene product] [ARACNe-GTEx, SIGNOR, TRRUST, DoRothEA confidence A; PMID 19051271]
- Binding partners, no direction known: Ahr [BioGRID, HINT, HPRD; PMID 11368516, 10620335]; Bcl11a [HINT, HPRD, Lit-BM-17; PMID 10744719, 23975195]; Bcl11b [HINT, HPRD, Lit-BM-17; PMID 10744719, 15849318]; Cops2 [HPRD, MPPI; PMID 10207062]; Esr1 [HINT, HPRD, Lit-BM-17; PMID 12093745, 9395481]; Gtf2b [HINT, HPRD, SPIKE; PMID 1517211, 8551580]; Hnf4a [HPRD, SPIKE; PMID 10652338, 10574924]; Sp1 [BioGRID, HINT, HPRD; PMID 9388268, 15849318]

Target: Nr2f1
Identifier: Q32NY6